tRNA modification in Fontisphaera persica B-154

Genome GCF_024832785.1 (Verrucomicrobiota); 36 of 67 orthologous groups present.

- DusA, tRNA-dihydrouridine synthase (COG0042; EC 1.3.1.91): NXS98_RS11580 (WP_283845143.1, 339 aa), NXS98_RS15705 (WP_283845986.1, 331 aa), NXS98_RS16540 (WP_283846163.1, 369 aa)
- MiaA, tRNA A37 N6-isopentenylltransferase MiaA (COG0324; EC 2.5.1.75): NXS98_RS11185 (WP_283845062.1, 306 aa)
- MiaB, tRNA A37 methylthiotransferase MiaB (COG0621; EC 2.8.4.3): NXS98_RS11465 (WP_283845118.1, 453 aa), NXS98_RS13560 (WP_283845553.1, 552 aa)
- TsaB, tRNA A37 threonylcarbamoyladenosine modification protein TsaB (COG1214): NXS98_RS02490 (WP_283846887.1, 218 aa)
- TsaC, tRNA A37 threonylcarbamoyladenosine synthetase subunit TsaC/SUA5/YrdC (COG0009; EC 2.7.7.87): NXS98_RS12030 (WP_283845240.1, 345 aa)
- TsaD, tRNA A37 threonylcarbamoyltransferase TsaD (COG0533; EC 2.3.1.234): NXS98_RS15220 (WP_283848185.1, 348 aa)
- TsaE, tRNA A37 threonylcarbamoyladenosine biosynthesis protein TsaE (COG0802): NXS98_RS02495 (WP_283846888.1, 165 aa)
- TcdA, tRNA A37 threonylcarbamoyladenosine dehydratase (COG1179): NXS98_RS09710 (WP_283844765.1, 254 aa)
- TrmB, tRNA G46 N7-methylase TrmB (COG0220; EC 2.1.1.33): NXS98_RS12010 (WP_283845236.1, 214 aa)
- TrmD, tRNA G37 N-methylase TrmD (COG0336; EC 2.1.1.228): NXS98_RS09160 (WP_283844657.1, 245 aa)
- MnmA, tRNA U34 2-thiouridine synthase MnmA/TrmU, contains the PP-loop ATPase domain (COG0482; EC 2.8.1.13): NXS98_RS03445 (WP_283847073.1, 359 aa)
- MnmC, tRNA U34 5-methylaminomethyl-2-thiouridine-forming methyltransferase MnmC (COG4121; EC 2.1.1.61): NXS98_RS01930 (WP_283846778.1, 300 aa)
- MnmE, tRNA U34 5-carboxymethylaminomethyl modifying GTPase MnmE/TrmE (COG0486): NXS98_RS09050 (WP_283844635.1, 561 aa), NXS98_RS13135 (WP_283845468.1, 251 aa), NXS98_RS13140 (WP_283845469.1, 239 aa)
- MnmG, tRNA U34 5-carboxymethylaminomethyl modifying enzyme MnmG/GidA (COG0445): NXS98_RS13980 (WP_283845636.1, 632 aa)
- PcnB, tRNA nucleotidyltransferase/poly(A) polymerase (COG0617; EC 2.7.7.72): NXS98_RS06410 (WP_283847649.1, 458 aa)
- QueA, S-adenosylmethionine:tRNA-ribosyltransferase-isomerase (queuine synthetase) (COG0809; EC 2.4.99.17): NXS98_RS09810 (WP_283848153.1, 357 aa)
- QueC, 7-cyano-7-deazaguanine synthase (queuosine biosynthesis) (COG0603; EC 6.3.4.20): NXS98_RS04100 (WP_283847204.1, 686 aa)
- QueD, 6-pyruvoyl-tetrahydropterin synthase (COG0720; EC 4.1.2.50): NXS98_RS04840 (WP_283847347.1, 120 aa)
- QueE, 7-carboxy-7-deazaguanine synthase NrdG/QueE (COG0602; EC:4.3.99.3): NXS98_RS10405 (WP_283844902.1, 245 aa)
- QueG, Epoxyqueuosine reductase QueG (queuosine biosynthesis) (COG1600; EC 1.17.99.6): NXS98_RS05220 (WP_283847419.1, 344 aa)
- SpoU, tRNA G18 (ribose-2'-O)-methylase SpoU (COG0566; EC 2.1.1.34): NXS98_RS13990 (WP_283845638.1, 272 aa)
- TadA, tRNA(Arg) A34 adenosine deaminase TadA (COG0590; EC 3.5.4.33): NXS98_RS09105 (WP_283844646.1, 169 aa)
- RluF, tRNA(Tyr)-35 pseudouridylate synthase RluF (COG1187): NXS98_RS08490 (WP_283848062.1, 195 aa), NXS98_RS15110 (WP_283845864.1, 239 aa)
- Tgt, Queuine/archaeosine tRNA-ribosyltransferase (COG0343; EC 2.4.2.29): NXS98_RS16185 (WP_283846091.1, 381 aa)
- TilS, tRNA(Ile)-lysidine synthase TilS/MesJ or tRNA-C32 2-thiocytidine synthase TtcA (COG0037; EC 6.3.4.19;EC 2.8.1.-): NXS98_RS08015 (WP_283847962.1, 452 aa)
- Trm4, tRNA-C34 or C48 C5-methylase Trm4/Trm9 (COG0144; EC:2.1.1.229;EC 2.1.1.-): NXS98_RS11065 (WP_283845038.1, 396 aa), NXS98_RS12185 (WP_283848168.1, 430 aa)
- TrmA, tRNA/tmRNA/rRNA uracil-C5-methylase, TrmA/RlmC/RlmD family (COG2265; EC 2.1.1.35;EC 2.1.1.189;EC 2.1.1.190): NXS98_RS06815 (WP_283847730.1, 393 aa)
- Dcm, tRNA-C38 C5-methylase DNMT2/TRDMT1 (COG0270; EC 2.1.1.204): NXS98_RS10980 (WP_283845020.1, 159 aa), NXS98_RS10985 (WP_283845021.1, 183 aa)
- CmoB, tRNA-U34 carboxymethyltransferase CmoB (COG0500; EC 2.5.1.-): NXS98_RS02255 (WP_283846843.1, 473 aa)
- CmoM, tRNA-U34 5-carboxymethoxyuridine methylase CmoM (COG2227; EC:2.1.1.-): NXS98_RS00825 (WP_283846560.1, 474 aa), NXS98_RS05640 (WP_283847500.1, 255 aa), NXS98_RS06740 (WP_283847715.1, 212 aa), NXS98_RS06945 (WP_283847754.1, 233 aa), NXS98_RS08710 (WP_283844573.1, 340 aa), NXS98_RS14730 (WP_283845784.1, 412 aa)
- TapT, tRNA-U47 aminocarboxypropyltransferase TapT (COG1187; EC:2.5.1.25): NXS98_RS08490 (WP_283848062.1, 195 aa), NXS98_RS15110 (WP_283845864.1, 239 aa)
- TrmL, tRNA(Leu) C34 or U34 (ribose-2'-O)-methylase TrmL, contains SPOUT domain (COG0219; EC 2.1.1.207): NXS98_RS02040 (WP_283846800.1, 161 aa)
- TrmR, tRNA 5-hydroxyU34 O-methylase TrmR/YrrM (COG4122; EC 2.1.1.-): NXS98_RS06715 (WP_283847710.1, 212 aa), NXS98_RS06940 (WP_283847753.1, 276 aa), NXS98_RS06965 (WP_283847760.1, 245 aa), NXS98_RS08240 (WP_283848010.1, 212 aa), NXS98_RS08700 (WP_283844571.1, 238 aa), NXS98_RS14355 (WP_283845711.1, 245 aa)
- TruA, tRNA-U38,U39,U40 pseudouridine synthase TruA (COG0101; EC 5.4.99.12): NXS98_RS17590 (WP_283846367.1, 272 aa)
- TruB, tRNA-U55 pseudouridine synthase TruB (COG0130; EC 5.4.99.25): NXS98_RS13585 (WP_283845558.1, 240 aa)
- Tyw1, Wyosine [tRNA(Phe)-imidazoG37] synthetase (COG0731; EC 4.1.3.44): NXS98_RS14065 (WP_283845653.1, 308 aa), NXS98_RS17325 (WP_283846311.1, 291 aa)
Not found in this genome: MiaE (COG4445), Bud32 (COG3642), Pcc1 (COG2892), Trm11 (COG1041), QueFC (COG0780), CCA1 (COG1746), Cgi121 (COG1617), Gcd14 (COG2519), Pus10 (COG1258), SEN2 (COG1676), SelU (COG2603), Tan1 (COG1818), Thg1 (COG4021), TiaS (COG1571), TmcA (COG1444), TmcAL (COG1323), Trl1 (COG5324), Trm5 (COG2520), Trm7 (COG0293), TrmFO (COG1206), TrmJ (COG0565), TrmK (COG2384), TrmN6 (COG4123), TrmO (COG1720), TrmY (COG1901), Trm1 (COG1867), Trm10 (COG2419), Trm14 (COG0116), TruD (COG0585), Tyw3 (COG1590),  (COG2117)
